Menaquinone biosynthesis in Saccharopolyspora rectivirgula

Class: Quinol/quinone metabolism. Proteins placed by automatic annotation (unreviewed entries).

Sub-pathway: menaquinol from 1,4-dihydroxy-2-naphthoate
Step 1 of 2: 1,4-dihydroxy-2-naphthoate polyprenyltransferase (EC 2.5.1.74). Genes: menA (GU90_05785, A0A073BBZ5)
  an all-trans-polyprenyl diphosphate + 1,4-dihydroxy-2-naphthoate + H(+) = a 2-demethylmenaquinol + CO2 + diphosphate [RHEA:26478]
Step 2 of 2: demethylmenaquinone methyltransferase (EC 2.1.1.163). Genes: menG (GU90_05735, A0A073B0Y5)
  a 2-demethylmenaquinol + S-adenosyl-L-methionine = a menaquinol + S-adenosyl-L-homocysteine + H(+) [RHEA:42640]

Not placed at a step:
Member: o-succinylbenzoate synthase (EC 4.2.1.113). Genes: menC (GU90_03015, A0A073B074)
  (1R,6R)-6-hydroxy-2-succinyl-cyclohexa-2,4-diene-1-carboxylate = 2-succinylbenzoate + H2O [RHEA:10196]
Member: 2-succinyl-5-enolpyruvyl-6-hydroxy-3-cyclohexene-1-carboxylic-acid synthase (EC 2.2.1.9). Genes: menD (GU90_05770, A0A073B147)
  isochorismate + 2-oxoglutarate + H(+) = 5-enolpyruvoyl-6-hydroxy-2-succinyl-cyclohex-3-ene-1-carboxylate + CO2 [RHEA:25593]
Member: 1,4-dihydroxy-2-naphthoyl-CoA synthase (EC 4.1.3.36). Genes: menB (GU90_06600, A0A073AYN0), menB (GU90_05775, A0A073B1Y4)
  2-succinylbenzoyl-CoA + H(+) = 1,4-dihydroxy-2-naphthoyl-CoA + H2O [RHEA:26562]
